Organism: Cucumis sativus
Source: MapMan bin assignment (MapMan store resource 536)

Classical (6):
csav3_1g012810, csav3_4g009610, csav3_6g005680, csav3_6g013900, csav3_7g006780, csav3_7g028250

Subgroup 2 (1):
csav3_6g043770

Fasciclin-type (17):
csav3_1g012930 csav3_1g034110 csav3_1g043610 csav3_2g031480 csav3_2g034240 csav3_3g004110 csav3_3g038250 csav3_3g046960 csav3_5g028530 csav3_5g034890 csav3_6g006100 csav3_6g039450 csav3_7g002480 csav3_7g002880 csav3_7g003150 csav3_7g003940 csav3_7g011310

Xylogen-type (8):
csav3_1g042030, csav3_1g042180, csav3_3g013120, csav3_4g023430, csav3_5g023600, csav3_6g037170, csav3_7g006350, csav3_7g031530

Glycosylation (6):
csav3_1g008060, csav3_2g032210, csav3_3g015390, csav3_5g000790, csav3_5g032120, csav3_6g052080

MapMan bin: Cell wall organisation > cell wall proteins > hydroxyproline-rich glycoprotein activities > arabinogalactan-protein activities
Identifier: 21.4.1.1
Parent bin: Cell wall organisation > cell wall proteins > hydroxyproline-rich glycoprotein activities
Child terms with annotated genes: Cell wall organisation > cell wall proteins > hydroxyproline-rich glycoprotein activities > arabinogalactan-protein activities > classical arabinogalactan protein (6); Cell wall organisation > cell wall proteins > hydroxyproline-rich glycoprotein activities > arabinogalactan-protein activities > lysine-rich arabinogalactan protein (1); Cell wall organisation > cell wall proteins > hydroxyproline-rich glycoprotein activities > arabinogalactan-protein activities > Fasciclin-type arabinogalactan protein (FLA) (17); Cell wall organisation > cell wall proteins > hydroxyproline-rich glycoprotein activities > arabinogalactan-protein activities > Xylogen-type arabinogalactan protein (XYP/XYLP) (8); Cell wall organisation > cell wall proteins > hydroxyproline-rich glycoprotein activities > arabinogalactan-protein activities > arabinogalactan protein glycosylation (6)
